Roseitalea-porphyridii (paromita98/RECONSTRUCTION-OF-GENOME-SCALE-METABOLIC-MODEL): 2,4,5-trichlorophenoxyacetate degradation
Organism: Roseitalea porphyridii
5 reactions and 2 genes.

1. Benzene-1,2,4-triol:oxygen 1,2-oxidoreductase (decyclizing) (rxn02745_c0), EC 1.13.11.37
   O2 + Hydroxyquinol → 2 H+ + Maleylacetate  (cytosol)
   Genes: NZ_CP036532_1_1235024_1234185
   KEGG R03891; MetaNetX MNXR108506

2. 3-oxoadipate:NAD+ oxidoreductase (rxn02141_c0), EC 1.3.1.32
   H+ + NADH + Maleylacetate → NAD + 3-Oxoadipate  (cytosol)
   Genes: NZ_CP036532_1_1242757_1241708
   KEGG R02988; MetaNetX MNXR107871

3. 3-oxoadipate:NADP+ oxidoreductase (rxn02142_c0), EC 1.3.1.32
   H+ + NADPH + Maleylacetate → NADP + 3-Oxoadipate  (cytosol)
   Genes: NZ_CP036532_1_1242757_1241708
   KEGG R02989; MetaNetX MNXR107872

4. Benzene-1,2,4-triol:oxygen 1,2-oxidoreductase (decyclizing) (rxn02852_c0), EC 1.13.11.37
   O2 + Hydroxyquinol → 2 H+ + 3-Hydroxy-cis,cis-muconate  (cytosol)
   Genes: NZ_CP036532_1_1235024_1234185
   KEGG R03891; MetaNetX MNXR108506

5. maleylacetate reductase (rxn16086_c0), EC 1.3.1.32
   H+ + NADH + 5-Methylmaleylacetate → NAD + 2-Methyl-3-oxoadipate  (cytosol)
   Genes: NZ_CP036532_1_1242757_1241708

Genes: NZ_CP036532_1_1242757_1241708, NZ_CP036532_1_1235024_1234185